Organism: Persicitalea jodogahamensis. Proteins placed by automatic annotation (unreviewed entries).

Member: glycerol-3-phosphate dehydrogenase [NAD(P)(+)] (EC 1.1.1.94); glycerol-3-phosphate dehydrogenase (NAD(+)) (EC 1.1.1.8). Genes: gpsA (GCM10007390_37490, A0A8J3DDA4)
  sn-glycerol 3-phosphate + NAD(+) = dihydroxyacetone phosphate + NADH + H(+) [RHEA:11092]
  sn-glycerol 3-phosphate + NADP(+) = dihydroxyacetone phosphate + NADPH + H(+) [RHEA:11096]

Pathway: glycerophospholipid metabolism (membrane lipid metabolism) in Persicitalea jodogahamensis.
